One subsystem of EMBL GEMs Aeromonas simiae CIP 107798, a genome-scale metabolic model of Aeromonas simiae CIP 107798: 3 reactions and 5 genes.
The model file names no subsystems; reactions are grouped by the subsystem or pathway that their identifiers have in BiGG, VMH, KEGG or MetaCyc, so a group may be only a fragment of its pathway.

- H+ [periplasm] + 3 Hydroxyphenylacetic acid [periplasm] -> H+ [cytosol] + 3 Hydroxyphenylacetic acid [cytosol]. HPA permease, encoded by WP_052449513.1.
- H+ + NADH + O2 + 3 Hydroxyphenylacetic acid -> H2O + NAD+ + 3-4-Dihydroxyphenylacetate in the cytosol. HPA monooxygenase (EC 1.14.14.9), no gene assigned.
- Phenylacetic acid [extracellular space] <-> Phenylacetic acid [periplasm]. Phenylacetic acid transport via outer membrane porin, encoded by WP_042046290.1 or WP_042046593.1 or WP_042047995.1 or WP_042048861.1.

Subsystem: Aromatic Acid Breakdown